L-tryptophan degradation via kynurenine pathway in Microbacterium lemovicicum

Class: Amino-acid degradation. Proteins placed by automatic annotation (unreviewed entries).

Sub-pathway: L-kynurenine from L-tryptophan
Step 1 of 2: tryptophan 2,3-dioxygenase (EC 1.13.11.11). Genes: kynA_2 (CVS47_00300, A0A3Q9IW47), kynA_1 (CVS47_00181, A0A3Q9J187)
  L-tryptophan + O2 = N-formyl-L-kynurenine [RHEA:24536]
